AMP biosynthesis via de novo pathway in Desulforamulus ferrireducens

Class: Purine metabolism. Proteins placed by automatic annotation (unreviewed entries).

Sub-pathway: AMP from IMP
Step 1 of 2: adenylosuccinate synthase (EC 6.3.4.4). Genes: purA (B0537_00505, A0A1S6ISK0)
  IMP + L-aspartate + GTP = N(6)-(1,2-dicarboxyethyl)-AMP + GDP + phosphate + 2 H(+) [RHEA:15753]
Step 2 of 2: adenylosuccinate lyase (EC 4.3.2.2). Genes: B0537_12285 (A0A1S6IYE3)
  N(6)-(1,2-dicarboxyethyl)-AMP = fumarate + AMP [RHEA:16853]
  (2S)-2-[5-amino-1-(5-phospho-beta-D-ribosyl)imidazole-4-carboxamido]succinate = 5-amino-1-(5-phospho-beta-D-ribosyl)imidazole-4-carboxamide + fumarate [RHEA:23920]
